Regulon: AA65G00028 targets
Species: Aethionema arabicum
Database: PlantRegMap
Method: promoter scan with the factor's binding motif, no further support

Genes with the motif in their promoter (195):
AA102G00207, AA105G00013, AA105G00024, AA10G00001, AA10G00153, AA10G00341, AA1111G00001, AA119G00019, AA123G00079, AA125G00003, AA125G00004, AA1268G00001, AA127G00008, AA134G00016, AA139G00011, AA139G00012, AA154G00002, AA157G00003, AA15G00220, AA15G00221, AA15G00222, AA15G00223, AA15G00224, AA15G00225, AA15G00226,
AA15G00227, AA15G00228, AA15G00229, AA15G00230, AA15G00231, AA1628G00002, AA1649G00001, AA1679G00001, AA1685G00003, AA16G00016, AA16G00115, AA170G00003, AA18G00113, AA1938G00001, AA1G00031, AA20G00062, AA20G00063, AA21G00138, AA21G00560, AA227G00001, AA22G00106, AA23G00031, AA26G00598, AA26G00611, AA26G00793,
AA271G00008, AA272G00001, AA27G00025, AA27G00036, AA27G00092, AA27G00093, AA27G00094, AA27G00095, AA27G00096, AA27G00097, AA27G00098, AA27G00099, AA296G00005, AA29G00166, AA29G00200, AA29G00223, AA2G00161, AA303G00008, AA30G00041, AA30G00064, AA30G00254, AA31G00075, AA31G00076, AA31G00092, AA31G00093,
AA31G00349, AA31G00513, AA32G00424, AA32G00611, AA32G00628, AA32G00670, AA32G00820, AA32G00821, AA32G00822, AA32G00823, AA32G00824, AA32G00825, AA32G00826, AA32G00827, AA32G00830, AA32G00948, AA32G00961, AA32G01176, AA32G01179, AA33G00093, AA33G00094, AA33G00206, AA33G00276, AA34G00023, AA37G00041,
AA37G00123, AA37G00163, AA37G00198, AA396G00001, AA39G00075, AA39G00384, AA39G00385, AA39G00573, AA39G00574, AA39G00715, AA39G00773, AA3G00049, AA3G00068, AA40G00245, AA40G00372, AA40G00373, AA40G00424, AA40G00617, AA42G00030, AA43G00043, AA43G00044, AA43G00045, AA43G00046, AA43G00047, AA43G00048,
AA43G00049, AA43G00050, AA43G00087, AA43G00088, AA44G00138, AA44G00140, AA44G00170, AA44G00346, AA44G00456, AA44G00583, AA44G00605, AA44G00707, AA46G00042, AA46G00068, AA48G00034, AA49G00014, AA4G00100, AA4G00176, AA4G00180, AA512G00002, AA53G00043, AA53G00438, AA53G00476, AA53G00506, AA53G00521,
AA53G01105, AA53G01247, AA53G01266, AA53G01291, AA53G01324, AA54G00222, AA54G00332, AA54G00413, AA55G00007, AA56G00031, AA57G00208, AA57G00304, AA57G00347, AA5G00066, AA60G00004, AA60G00107, AA60G00200, AA60G00276, AA61G00398, AA61G00541, AA61G00588, AA61G00658, AA61G00689, AA6G00291, AA73G00016,
AA77G00028, AA7G00066, AA7G00103, AA83G00011, AA85G00010, AA87G00392, AA88G00012, AA89G00026, AA8G00084, AA8G00115, AA8G00145, AA93G00036, AA93G00263, AA96G00098, AA97G00040, AA98G00011, AA9G00053, AA9G00067, AA9G00106, AA9G00160
